AMP biosynthesis via de novo pathway in Kangiella koreensis DSM 16069

Class: Purine metabolism. Proteins placed by automatic annotation (unreviewed entries).

Sub-pathway: AMP from IMP
Step 1 of 2: adenylosuccinate synthase (EC 6.3.4.4). Genes: purA (Kkor_0523, C7R8T0)
  IMP + L-aspartate + GTP = N(6)-(1,2-dicarboxyethyl)-AMP + GDP + phosphate + 2 H(+) [RHEA:15753]
Step 2 of 2: adenylosuccinate lyase (EC 4.3.2.2). Genes: Kkor_1046 (C7RB23)
  (2S)-2-[5-amino-1-(5-phospho-beta-D-ribosyl)imidazole-4-carboxamido]succinate = 5-amino-1-(5-phospho-beta-D-ribosyl)imidazole-4-carboxamide + fumarate [RHEA:23920]
  N(6)-(1,2-dicarboxyethyl)-AMP = fumarate + AMP [RHEA:16853]
